S phase

Organism: Capsella rubella
Source: Plant Reactome R-CRU-9675781; GO: mitotic S phase (GO:0000084)

Inferred computationally, by protein orthology, from the curated rice pathway; names of forms and residue numbers follow that pathway's proteins.

Parent pathway: Mitosis
Child pathways:
- Synthesis of DNA

Members (sub-pathways included) (20): Carubv10000156m, Carubv10001165m, Carubv10001283m, Carubv10004104m, Carubv10006012m, Carubv10010906m, Carubv10012969m, Carubv10013173m, Carubv10013190m, Carubv10018283m, Carubv10020461m, Carubv10020535m, Carubv10023232m, Carubv10023862m, Carubv10025581m, Carubv10025741m, Carubv10026011m, Carubv10027878m, Carubv10027980m, Carubv10028313m